L-lysine biosynthesis via AAA pathway in Pyricularia grisea

Class: Amino-acid biosynthesis. Proteins placed by automatic annotation (unreviewed entries).

Sub-pathway: L-alpha-aminoadipate from 2-oxoglutarate
Step 1 of 5: homocitrate synthase (EC 2.3.3.14). Genes: PgNI_08149 (A0A6P8AVM2)
  acetyl-CoA + 2-oxoglutarate + H2O = (2R)-homocitrate + CoA + H(+) [RHEA:12929]
Step 3 of 5: homoaconitate hydratase (EC 4.2.1.36). Genes: PgNI_01490 (A0A6P8BF99)
  (2R,3S)-homoisocitrate = cis-homoaconitate + H2O [RHEA:15485]

Sub-pathway: L-lysine from L-alpha-aminoadipate (fungal route)
Step 1 of 3: L-aminoadipate-semialdehyde dehydrogenase (EC 1.2.1.31); L-2-aminoadipate reductase (EC 1.2.1.95). Genes: PgNI_10816 (A0A6P8AXC3)
  (S)-2-amino-6-oxohexanoate + NAD(+) + H2O = L-2-aminoadipate + NADH + 2 H(+) [RHEA:12308]
  (S)-2-amino-6-oxohexanoate + AMP + diphosphate + NADP(+) = L-2-aminoadipate + NADPH + ATP + H(+) [RHEA:46936]
  (S)-2-amino-6-oxohexanoate + NADP(+) + H2O = L-2-aminoadipate + NADPH + 2 H(+) [RHEA:12304]
Step 3 of 3: saccharopine dehydrogenase (NAD(+), L-lysine-forming) (EC 1.5.1.7). Genes: PgNI_04166 (A0A6P8BB60)
  L-saccharopine + NAD(+) + H2O = L-lysine + 2-oxoglutarate + NADH + H(+) [RHEA:12440]
